L-kynurenine degradation in Aquimarina intermedia

Class: Amino-acid degradation. Proteins placed by automatic annotation (unreviewed entries).

Sub-pathway: L-alanine and anthranilate from L-kynurenine
Step 1 of 1: kynureninase (EC 3.7.1.3). Genes: kynU (BD809_11087, A0A5S5BXG7)
  L-kynurenine + H2O = anthranilate + L-alanine + H(+) [RHEA:16813]
  3-hydroxy-L-kynurenine + H2O = 3-hydroxyanthranilate + L-alanine + H(+) [RHEA:25143]
